# Butanoate metabolism - Paraglaciecola mesophila
KEGG pathway pmes00650
Organism: Paraglaciecola mesophila (Prokaryotes > Bacteria > other Gammaproteobacteria > Paraglaciecola)
The steps and any description are KEGG's general ones. This genome's genes are matched to them by orthology.
Class: Metabolism > Carbohydrate metabolism

## GABA (gamma-Aminobutyrate) shunt (module M00027, partly present)
1) L-Glutamate => 4-Aminobutanoate. L-Glutamate <=> 4-Aminobutanoate + CO2 (R00261, EC 4.1.1.15). Catalysed by glutamate decarboxylase: FX988_03005.
2) 4-Aminobutanoate <=> Succinate semialdehyde. Reaction R01648 or R10178. No gene is listed for this step.
3) Succinate semialdehyde => Succinate. Succinate semialdehyde + NAD+ + H2O <=> Succinate + NADH + H+ (R00713, EC 1.2.1.16). Catalysed by succinate-semialdehyde dehydrogenase / glutarate-semialdehyde dehydrogenase: FX988_00333, FX988_01828. Alternatively: Succinate semialdehyde + NADP+ + H2O <=> Succinate + NADPH + H+ (R00714, EC 1.2.1.16, 1.2.1.79). Catalysed by succinate-semialdehyde dehydrogenase / glutarate-semialdehyde dehydrogenase: FX988_00333, FX988_01828.

## Ketone body biosynthesis, acetyl-CoA => acetoacetate/3-hydroxybutyrate/acetone (module M00088, partly present)
1) Acetyl-CoA <=> Acetoacetyl-CoA. 2 Acetyl-CoA <=> CoA + Acetoacetyl-CoA (R00238, EC 2.3.1.9). Catalysed by acetyl-CoA C-acetyltransferase: FX988_00339, FX988_03993.
2) Acetoacetyl-CoA + Acetyl-CoA => (S)-3-Hydroxy-3-methylglutaryl-CoA. Reaction R01978. No gene is listed for this step.
3) (S)-3-Hydroxy-3-methylglutaryl-CoA => Acetoacetate + Acetyl-CoA. (S)-3-Hydroxy-3-methylglutaryl-CoA <=> Acetyl-CoA + Acetoacetate (R01360, EC 4.1.3.4). Catalysed by hydroxymethylglutaryl-CoA lyase: FX988_03987, FX988_04140.
4) Acetoacetate <=> (R)-3-Hydroxybutanoate. (R)-3-Hydroxybutanoate + NAD+ <=> Acetoacetate + NADH + H+ (R01361, EC 1.1.1.30). Catalysed by 3-hydroxybutyrate dehydrogenase: FX988_00576.
5) From the product of step 3: Acetoacetate => Acetone. Reaction R01366. No gene is listed for this step.

## Further reactions
Acetoacetate <=> Acetoacetyl-CoA. Succinyl-CoA + Acetoacetate <=> Succinate + Acetoacetyl-CoA (R00410, EC 2.8.3.5). Catalysed by 3-oxoacid CoA-transferase subunit A: FX988_01014; 3-oxoacid CoA-transferase subunit B: FX988_01015.
Succinate <=> Fumarate. Quinone + Succinate <=> Hydroquinone + Fumarate (R02164, EC 1.3.5.1). Catalysed by succinate dehydrogenase flavoprotein subunit: FX988_00082; succinate dehydrogenase iron-sulfur subunit: FX988_00083; succinate dehydrogenase cytochrome b subunit: FX988_00080; succinate dehydrogenase membrane anchor subunit: FX988_00081.
Pyruvate => (S)-2-Acetolactate. (S)-2-Acetolactate + CO2 <=> 2 Pyruvate (R00226, EC 2.2.1.6). Catalysed by acetolactate synthase I/II/III large subunit: FX988_03060, FX988_01955; acetolactate synthase I/III small subunit: FX988_01954.
(R)-Acetoin <=> (R,R)-Butane-2,3-diol. (R,R)-Butane-2,3-diol + NAD+ <=> (R)-Acetoin + NADH + H+ (R02946, EC 1.1.1.4). Catalysed by (R,R)-butanediol dehydrogenase / meso-butanediol dehydrogenase / diacetyl reductase: FX988_00211; meso-butanediol dehydrogenase / (S,S)-butanediol dehydrogenase / diacetyl reductase: FX988_04167.
Diacetyl => (R)-Acetoin. (R)-Acetoin + NAD+ <=> Diacetyl + NADH + H+ (R02855, EC 1.1.1.303). Catalysed by (R,R)-butanediol dehydrogenase / meso-butanediol dehydrogenase / diacetyl reductase: FX988_00211; meso-butanediol dehydrogenase / (S,S)-butanediol dehydrogenase / diacetyl reductase: FX988_04167.
Diacetyl => (S)-Acetoin. Diacetyl + NADH + H+ <=> (S)-Acetoin + NAD+ (R09078, EC 1.1.1.304). Catalysed by meso-butanediol dehydrogenase / (S,S)-butanediol dehydrogenase / diacetyl reductase: FX988_04167.
(S)-Acetoin <=> (S,S)-Butane-2,3-diol. (S,S)-Butane-2,3-diol + NAD+ <=> (S)-Acetoin + NADH + H+ (R03707, EC 1.1.1.76). Catalysed by meso-butanediol dehydrogenase / (S,S)-butanediol dehydrogenase / diacetyl reductase: FX988_04167.
Crotonoyl-CoA => Butanoyl-CoA. Butanoyl-CoA + NAD+ <=> Crotonoyl-CoA + NADH + H+ (R01171, EC 1.3.1.44). Catalysed by enoyl-[acyl-carrier protein] reductase / trans-2-enoyl-CoA reductase (NAD+): FX988_02132.
Crotonoyl-CoA <=> (S)-3-Hydroxybutanoyl-CoA. (S)-3-Hydroxybutanoyl-CoA <=> Crotonoyl-CoA + H2O (R03026, EC 4.2.1.17). Catalysed by 3-hydroxyacyl-CoA dehydrogenase / enoyl-CoA hydratase / 3-hydroxybutyryl-CoA epimerase: FX988_00969; 3-hydroxyacyl-CoA dehydrogenase / enoyl-CoA hydratase / 3-hydroxybutyryl-CoA epimerase / enoyl-CoA isomerase: FX988_02816.
(S)-3-Hydroxybutanoyl-CoA <=> Acetoacetyl-CoA. (S)-3-Hydroxybutanoyl-CoA + NAD+ <=> Acetoacetyl-CoA + NADH + H+ (R01975, EC 1.1.1.35). Catalysed by 3-hydroxyacyl-CoA dehydrogenase / enoyl-CoA hydratase / 3-hydroxybutyryl-CoA epimerase: FX988_00969; 3-hydroxyacyl-CoA dehydrogenase / enoyl-CoA hydratase / 3-hydroxybutyryl-CoA epimerase / enoyl-CoA isomerase: FX988_02816; 3-hydroxyacyl-CoA dehydrogenase: FX988_00338.
(S)-3-Hydroxybutanoyl-CoA <=> Acetoacetyl-CoA. (S)-3-Hydroxybutanoyl-CoA + NADP+ <=> Acetoacetyl-CoA + NADPH + H+ (R01976, EC 1.1.1.157). Catalysed by 3-hydroxybutyryl-CoA dehydrogenase: FX988_01585, FX988_00765, FX988_01594.
(S)-3-Hydroxybutanoyl-CoA <=> (R)-3-Hydroxybutanoyl-CoA (R03276, EC 5.1.2.3). Catalysed by 3-hydroxyacyl-CoA dehydrogenase / enoyl-CoA hydratase / 3-hydroxybutyryl-CoA epimerase: FX988_00969; 3-hydroxyacyl-CoA dehydrogenase / enoyl-CoA hydratase / 3-hydroxybutyryl-CoA epimerase / enoyl-CoA isomerase: FX988_02816.
Glutaconyl-1-CoA => Crotonoyl-CoA. Glutaconyl-1-CoA <=> Crotonoyl-CoA + CO2 (R03028, EC 1.3.8.6, 7.2.4.5). Catalysed by carboxybiotin decarboxylase: FX988_03904.
meso-2,3-Butanediol <=> (S)-Acetoin. meso-2,3-Butanediol + NAD+ <=> (S)-Acetoin + NADH + H+ (R10504, EC 1.1.1.-). Catalysed by (R,R)-butanediol dehydrogenase / meso-butanediol dehydrogenase / diacetyl reductase: FX988_00211.
meso-2,3-Butanediol <=> (R)-Acetoin. meso-2,3-Butanediol + NAD+ <=> (R)-Acetoin + NADH + H+ (R10505, EC 1.1.1.-). Catalysed by meso-butanediol dehydrogenase / (S,S)-butanediol dehydrogenase / diacetyl reductase: FX988_04167.
